One subsystem of Path2Models BMID000000140520, a genome-scale metabolic model of Medicago truncatula: 3 reactions and 2 genes.
The model assigns no subsystems; reactions are grouped by the KEGG pathway of their KEGG reaction, so a group may be only a fragment of its pathway. Arrows are two-way because the pipeline did not curate directions.

1. CMP-3-deoxy-D-manno-oct-2-ulosonate:(KDO)-lipid IVA 3-deoxy-D-manno-oct-2-ulosonate transferase, EC 2.4.99.13
   H(+) + CMP + (KDO)2-lipid IVA ⇌ (KDO)-lipid IVA + CMP-3-deoxy-D-manno-octulosonate  (intracellular)
   Genes: MTR_1g061560

2. CMP-3-deoxy-D-manno-oct-2-ulosonate:lipid IVA 3-deoxy-D-manno-oct-2-ulosonate transferase, EC 2.4.99.12
   H(+) + (KDO)-lipid IVA + CMP ⇌ lipid IVA(4-) + CMP-3-deoxy-D-manno-octulosonate  (intracellular)
   Genes: MTR_1g061560

3. phosphoenolpyruvate:D-arabinose-5-phosphate C-(1-carboxyvinyl)transferase (phosphate-hydrolysing, 2-carboxy-2-oxoethyl-forming), EC 2.5.1.55, 4.1.2.16
   D-arabinose 5-phosphate + H2O + phosphoenolpyruvate ⇌ 8-phosphonato-3-deoxy-D-manno-oct-2-ulosonate(3-) + phosphate  (intracellular)
   Genes: MTR_7g081220

Genes: MTR_1g061560, MTR_7g081220

Subsystem: Lipopolysaccharide biosynthesis